Beta-alanine biosynthesis III

Organism: Jatropha curcas
Source: Plant Reactome R-JCU-1119297; GO: beta-alanine biosynthetic process (GO:0019483)

Inferred computationally, by protein orthology, from the curated rice pathway; names of forms and residue numbers follow that pathway's proteins.

Part of: Amino acid biosynthesis

Steps, following the curated links (steps without a link are placed after those that make their inputs):

Step 1. Conversion of uracil to dihydrouracil
Equation: NADPH + Ura => 5,6-Dihydrouracil + NADP+
Compartment: plastid stroma
Enzyme or catalyst: JcCB0005881.10, dihydropyrimidine dehydrogenase (NADP+) activity (EC 1.3.1.2)
Where:
  Ura = uracil

Step 2. Conversion of dihydrouracil to ureidopropionate
Equation: H2O + 5,6-Dihydrouracil => UPROP
Compartment: cytosol
Enzyme or catalyst: JcCA0311651.10, dihydropyrimidinase activity (EC 3.5.2.2)
Where:
  UPROP = N-carbamoyl-beta-alaninate
Leads to: step 3

Step 3. Formation of Beta-alanine from ureidopropionate
Equation: H2O + UPROP => NH3 + CO2 + b-Ala
Compartment: cytosol
Enzyme or catalyst: JcCB0534601.10, beta-ureidopropionase activity (EC 3.5.1.6)
Where:
  b-Ala = beta-alanine zwitterion
Leads on, in another pathway, to: Beta-alanine betaine biosynthesis

Members (3): JcCA0311651.10, JcCB0005881.10, JcCB0534601.10